One subsystem of cokagem C.okamuranus carotenoid curated, a genome-scale metabolic model of Cladosiphon okamuranus: 3 reactions and 4 genes.

reaction | equation | compartment | EC | gene rule | PMID
xyloglucan XXLG oligosaccharide β-galactosidase | XXLG xyloglucan oligosaccharide + H2O => XXXG xyloglucan oligosaccharide + Galactose | cytosol | - | (g7185.t1) or (g15099.t1) or (g15299.t1) or (g9161.t1) | -
xyloglucan XLXG oligosaccharide β-galactosidase | H2O + XLXG xyloglucan oligosaccharide => Galactose + XXXG xyloglucan oligosaccharide | cytosol | - | (g7185.t1) or (g15099.t1) or (g15299.t1) or (g9161.t1) | -
xyloglucan XLLG oligosaccharide β-galactosidase | XLLG xyloglucan oligosaccharide + 2 H2O => XXXG xyloglucan oligosaccharide + 2 Galactose | cytosol | - | (g7185.t1) or (g15099.t1) or (g15299.t1) or (g9161.t1) | -

Genes: g7185.t1, g15099.t1, g15299.t1, g9161.t1

Subsystem: xyloglucan degradation II (exoglucanase)